Organism: Symmachiella dynata. Proteins placed by automatic annotation (unreviewed entries).

Sub-pathway: FMN from riboflavin (ATP route)
Step 1 of 1: riboflavin kinase (EC 2.7.1.26); FAD synthase (EC 2.7.7.2). Genes: ribF (Mal52_06830, A0A517ZID1)
  riboflavin + ATP = FMN + ADP + H(+) [RHEA:14357]
  FMN + ATP + H(+) = FAD + diphosphate [RHEA:17237]

Pathway: FMN biosynthesis (cofactor biosynthesis) in Symmachiella dynata.
